One subsystem of EMBL GEMs Kutzneria albida DSM 43870, a genome-scale metabolic model of Kutzneria albida DSM 43870: 7 reactions and 5 genes.
The model file names no subsystems; reactions are grouped by the subsystem or pathway that their identifiers have in BiGG, VMH, KEGG or MetaCyc, so a group may be only a fragment of its pathway.

1. Acyl Carrier Protein Synthase, EC 3.6.1.-
   Coenzyme A + H2O → 2 H+ + Pantetheine 4'-phosphate + Adenosine 3',5'-bisphosphate  (cytosol)
   Genes: WP_030109704.1

2. Hydroxymethylpyrimidine kinase (CTP)
   4-Amino-5-hydroxymethyl-2-methylpyrimidine + CTP → 4-Amino-2-methyl-5-phosphomethylpyrimidine + CDP + H+  (cytosol)
   Genes: WP_025354157.1

3. Hydroxymethylpyrimidine kinase (UTP)
   4-Amino-5-hydroxymethyl-2-methylpyrimidine + UTP → 4-Amino-2-methyl-5-phosphomethylpyrimidine + H+ + UDP  (cytosol)
   Genes: WP_025354157.1

4. Hydroxymethylpyrimidine kinase (GTP)
   4-Amino-5-hydroxymethyl-2-methylpyrimidine + GTP → 4-Amino-2-methyl-5-phosphomethylpyrimidine + GDP + H+  (cytosol)
   Genes: WP_025354157.1

5. Phosphopantothenate-cysteine ligase, EC 6.3.2.5
   D-4'-Phosphopantothenate + CTP + L-Cysteine → N-((R)-4-Phosphopantothenoyl)-L-cysteine + CDP + H+ + Phosphate  (cytosol)
   Genes: WP_025356280.1

6. Oxygen Independent coproporphyrinogen-III oxidase
   2 S-Adenosyl-L-methionine + Coproporphyrinogen III + 2 Nicotinamide adenine dinucleotide phosphate - reduced + 2 Ferredoxin (oxidized form 4:2) → 2 CO2 + 2 5'-Deoxyadenosine + 2 H+ + 2 L-Methionine + 2 Nicotinamide adenine dinucleotide phosphate + Protoporphyrinogen IX + 2 Ferredoxin (reduced form 4:2)  (cytosol)
   Genes: WP_025356447.1

7. 2C-methyl-D-erythritol 2,4 cyclodiphosphate dehydratase
   2-C-methyl-D-erythritol 2,4-cyclodiphosphate + H+ + Ferredoxin (reduced form 4:2) → 1-hydroxy-2-methyl-2-(E)-butenyl 4-diphosphate + H2O + Ferredoxin (oxidized form 4:2)  (cytosol)
   Genes: WP_081789303.1

Subsystem: Vitamins and Cofactor Biosynthesis